Organism: Cupidesulfovibrio liaohensis KPS, genome GCF_031326125.1 (Thermodesulfobacteriota); 3 of 4 orthologous groups of one pathway present.

- ProB, Glutamate 5-kinase (COG0263; EC 2.7.2.11): KPS_RS08290 (WP_309542857.1, 395 aa)
- ProA, Gamma-glutamyl phosphate reductase (COG0014; EC 1.2.1.41): KPS_RS03665 (WP_309542085.1, 437 aa)
- ProC, Pyrroline-5-carboxylate reductase (COG0345; EC 1.5.1.2): KPS_RS18085 (WP_309541482.1, 272 aa)
Not found in this genome: OCDMu (COG2423)

Pathway or system: Proline biosynthesis.
